Organism: Aminipila terrae. Proteins placed by automatic annotation (unreviewed entries).

Sub-pathway: spermidine from putrescine
Step 1 of 1: spermidine synthase (EC 2.5.1.16). Genes: speE (Ami3637_07640, A0A6P1MGI8)
  S-adenosyl 3-(methylsulfanyl)propylamine + putrescine = S-methyl-5'-thioadenosine + spermidine + H(+) [RHEA:12721]

Pathway: spermidine biosynthesis (amine and polyamine biosynthesis) in Aminipila terrae.
